Organism: Solanum tuberosum
Source: MapMan bin assignment (PLAZA 5.0)

Genes assigned to this bin (1):
- LOC102596743 (UDP-N-acetylglucosamine diphosphorylase 2-like)

MapMan bin: Carbohydrate metabolism > nucleotide sugar biosynthesis > UDP-N-acetylglucosamine biosynthesis > de novo biosynthesis > UDP-N-acetylglucosamine pyrophosphorylase
Identifier: 3.13.9.1.4
Parent bin: Carbohydrate metabolism > nucleotide sugar biosynthesis > UDP-N-acetylglucosamine biosynthesis > de novo biosynthesis
